L-cysteine biosynthesis in Shewanella psychrophila

Class: Amino-acid biosynthesis. Proteins placed by automatic annotation (unreviewed entries).

Sub-pathway: L-cysteine from L-serine
Step 1 of 2: serine O-acetyltransferase (EC 2.3.1.30). Genes: Sps_03132 (A0A1S6HRY1)
  L-serine + acetyl-CoA = O-acetyl-L-serine + CoA [RHEA:24560]
Step 2 of 2: cysteine synthase (EC 2.5.1.47). Genes: Sps_03543 (A0A1S6HSZ2)
  O-acetyl-L-serine + hydrogen sulfide = L-cysteine + acetate [RHEA:14829]
